A KEGG organism pathway
Organism: Sitophilus oryzae (rice weevil) (Eukaryotes > Animals > Insects > Coleoptera)
Projected from a reference pathway through KEGG orthologs, so not all of it need apply to this organism.

Reaction sequence 1:
(1) L-Lysine => N6-(L-1,3-Dicarboxypropyl)-L-lysine. N6-(L-1,3-Dicarboxypropyl)-L-lysine + NADP+ + H2O <=> L-Lysine + 2-Oxoglutarate + NADPH + H+ (R00716, EC 1.5.1.8). Catalysed by alpha-aminoadipic semialdehyde synthase: LKRSDH (115886547).
(2) N6-(L-1,3-Dicarboxypropyl)-L-lysine <=> L-2-Aminoadipate 6-semialdehyde. N6-(L-1,3-Dicarboxypropyl)-L-lysine + NAD+ + H2O <=> L-Glutamate + L-2-Aminoadipate 6-semialdehyde + NADH + H+ (R02313, EC 1.5.1.9). Catalysed by alpha-aminoadipic semialdehyde synthase: LKRSDH.
(3) L-2-Aminoadipate 6-semialdehyde => L-2-Aminoadipate. L-2-Aminoadipate 6-semialdehyde + NAD+ + H2O <=> L-2-Aminoadipate + NADH + H+ (R03102, EC 1.2.1.31). Catalysed by aldehyde dehydrogenase family 7 member A1: Aldh7A1 (115879577). Alternatively: L-2-Aminoadipate 6-semialdehyde + NADP+ + H2O <=> L-2-Aminoadipate + NADPH + H+ (R03103, EC 1.2.1.31). Catalysed by aldehyde dehydrogenase family 7 member A1: Aldh7A1.
(4) L-2-Aminoadipate <=> 2-Oxoadipate. L-2-Aminoadipate + 2-Oxoglutarate <=> 2-Oxoadipate + L-Glutamate (R01939, EC 2.6.1.39). Catalysed by kynurenine/2-aminoadipate aminotransferase: 115890659.
(5) 2-Oxoadipate + Enzyme N6-(lipoyl)lysine => [Dihydrolipoyllysine-residue succinyltransferase] S-glutaryldihydrolipoyllysine. 2-Oxoadipate + Enzyme N6-(lipoyl)lysine <=> [Dihydrolipoyllysine-residue succinyltransferase] S-glutaryldihydrolipoyllysine + CO2 (R01940, EC 1.2.4.-). Catalysed by 2-oxoadipate dehydrogenase E1 component: 115881186. Alternatively: 2-Oxoadipate + Thiamin diphosphate <=> 4-Carboxy-1-hydroxybutyryl-ThPP + CO2 (R13166, EC 1.2.4.-). Catalysed by 2-oxoadipate dehydrogenase E1 component: 115881186. Then: 4-Carboxy-1-hydroxybutyryl-ThPP + Enzyme N6-(lipoyl)lysine <=> [Dihydrolipoyllysine-residue succinyltransferase] S-glutaryldihydrolipoyllysine + Thiamin diphosphate (R13167, EC 1.2.4.-). Catalysed by 2-oxoadipate dehydrogenase E1 component: 115881186.
(6) [Dihydrolipoyllysine-residue succinyltransferase] S-glutaryldihydrolipoyllysine => Glutaryl-CoA. Glutaryl-CoA + Enzyme N6-(dihydrolipoyl)lysine <=> CoA + [Dihydrolipoyllysine-residue succinyltransferase] S-glutaryldihydrolipoyllysine (R02571, EC 2.3.1.61). Catalysed by 2-oxoglutarate dehydrogenase E2 component (dihydrolipoamide succinyltransferase): 115889327.
- Alternative to steps 5-6: 2-Oxoadipate => Glutaryl-CoA. 2-Oxoadipate + CoA + NAD+ <=> Glutaryl-CoA + CO2 + NADH + H+ (R01933, EC 1.2.1.-). Catalysed by dihydrolipoyl dehydrogenase: 115877763; 2-oxoglutarate dehydrogenase E2 component (dihydrolipoamide succinyltransferase): 115889327; 2-oxoadipate dehydrogenase E1 component: 115881186.
(7) New starting compound: Enzyme N6-(dihydrolipoyl)lysine => Enzyme N6-(lipoyl)lysine. Enzyme N6-(dihydrolipoyl)lysine + NAD+ <=> Enzyme N6-(lipoyl)lysine + NADH + H+ (R07618, EC 1.8.1.4). Catalysed by dihydrolipoyl dehydrogenase: 115877763.
(8) From the product of step 6: Glutaryl-CoA => Crotonoyl-CoA. Glutaryl-CoA + Electron-transferring flavoprotein <=> Crotonoyl-CoA + Reduced electron-transferring flavoprotein + CO2 (R02488, EC 1.3.8.6). Catalysed by glutaryl-CoA dehydrogenase: 115882270.
(9) Crotonoyl-CoA => (S)-3-Hydroxybutanoyl-CoA. (S)-3-Hydroxybutanoyl-CoA <=> Crotonoyl-CoA + H2O (R03026, EC 4.2.1.17). Catalysed by enoyl-CoA hydratase: Echs1 (115880986); enoyl-CoA hydratase / long-chain 3-hydroxyacyl-CoA dehydrogenase: Mtpalpha (115878734).
(10) (S)-3-Hydroxybutanoyl-CoA <=> Acetoacetyl-CoA. (S)-3-Hydroxybutanoyl-CoA + NAD+ <=> Acetoacetyl-CoA + NADH + H+ (R01975, EC 1.1.1.35). Catalysed by 3-hydroxyacyl-CoA dehydrogenase: 115881035.

Further reactions:
- Acetoacetyl-CoA => Acetyl-CoA. 2 Acetyl-CoA <=> CoA + Acetoacetyl-CoA (R00238, EC 2.3.1.9). Catalysed by acetyl-CoA C-acetyltransferase: Acat2 (115876785), Acat1 (115891579).
- Protein lysine => Procollagen 5-hydroxy-L-lysine. Protein lysine + 2-Oxoglutarate + Oxygen <=> Procollagen 5-hydroxy-L-lysine + Succinate + CO2 (R03376, EC 1.14.11.4). Catalysed by procollagen-lysine,2-oxoglutarate 5-dioxygenase, invertebrate: Plod (115886189).
- Procollagen 5-hydroxy-L-lysine => 5-(D-Galactosyloxy)-L-lysine-procollagen. UDP-alpha-D-galactose + Procollagen 5-hydroxy-L-lysine <=> UDP + 5-(D-Galactosyloxy)-L-lysine-procollagen (R03380, EC 2.4.1.50). Catalysed by collagen beta-1,O-galactosyltransferase: 115875496, 115883144.
- L-Hydroxylysine => 5-Phosphooxy-L-lysine. GTP + L-Hydroxylysine <=> GDP + 5-Phosphooxy-L-lysine (R03378, EC 2.7.1.81). Catalysed by hydroxylysine kinase: 115890257.
- Protein lysine => Protein N6-methyl-L-lysine. Protein lysine + S-Adenosyl-L-methionine <=> Protein N6-methyl-L-lysine + S-Adenosyl-L-homocysteine (R03875, EC 2.1.1.354, 2.1.1.355, 2.1.1.356, 2.1.1.357, 2.1.1.359, 2.1.1.360, 2.1.1.361, 2.1.1.367, 2.1.1.60). Catalysed by [histone H3]-lysine9 N-methyltransferase (ecotropic virus integration site 1 protein): 115884211; [histone H3]-lysine4 N-trimethyltransferase ASH1L: 115882860; [histone H3]-lysine4 N-trimethyltransferase MLL1: trx (115876769); [histone H3]-lysine4 N-trimethyltransferase MLL3: 115875825; [histone H3]-lysine4 N-trimethyltransferase MLL5: upSET (115886711); [histone H3]-lysine9 N-trimethyltransferase EHMT: 115883917; [histone H3]-lysine4 N-trimethyltransferase SETD1: Set1 (115875916); [histone H3]-lysine36 N-trimethyltransferase: Set2 (115880694); [histone H3]-lysine4/36 N-trimethyltransferase SMYD: Smyd3 (115881930); [histone H3]-lysine79 N-trimethyltransferase: 115880425; [histone H4]-lysine20 N-methyltransferase SETD8: 115881507; [histone H3]-lysine27 N-trimethyltransferase EZH2: E(z) (115874701); [histone H3]-lysine36 N-dimethyltransferase SETMAR: 115881972; calmodulin-lysine N-methyltransferase: 115885153.
- Protein N6-methyl-L-lysine => Protein N6,N6-dimethyl-L-lysine. S-Adenosyl-L-methionine + Protein N6-methyl-L-lysine <=> S-Adenosyl-L-homocysteine + Protein N6,N6-dimethyl-L-lysine (R04866, EC 2.1.1.354, 2.1.1.355, 2.1.1.356, 2.1.1.357, 2.1.1.359, 2.1.1.360, 2.1.1.362, 2.1.1.60). Catalysed by [histone H3]-lysine4 N-trimethyltransferase ASH1L: 115882860; [histone H3]-lysine4 N-trimethyltransferase MLL1: trx; [histone H3]-lysine4 N-trimethyltransferase MLL3: 115875825; [histone H3]-lysine4 N-trimethyltransferase MLL5: upSET; [histone H3]-lysine9 N-trimethyltransferase EHMT: 115883917; [histone H3]-lysine4 N-trimethyltransferase SETD1: Set1; [histone H3]-lysine36 N-trimethyltransferase: Set2; [histone H3]-lysine4/36 N-trimethyltransferase SMYD: Smyd3; [histone H3]-lysine79 N-trimethyltransferase: 115880425; [histone H4]-N-methyl-L-lysine20 N-methyltransferase: Hmt4-20 (115878747); [histone H3]-lysine27 N-trimethyltransferase EZH2: E(z); [histone H3]-lysine36 N-dimethyltransferase SETMAR: 115881972; calmodulin-lysine N-methyltransferase: 115885153.
- Protein N6,N6-dimethyl-L-lysine => Protein N6,N6,N6-trimethyl-L-lysine. S-Adenosyl-L-methionine + Protein N6,N6-dimethyl-L-lysine <=> S-Adenosyl-L-homocysteine + Protein N6,N6,N6-trimethyl-L-lysine (R04867, EC 2.1.1.354, 2.1.1.355, 2.1.1.356, 2.1.1.359, 2.1.1.360, 2.1.1.366, 2.1.1.60). Catalysed by [histone H3]-lysine4 N-trimethyltransferase ASH1L: 115882860; [histone H3]-lysine4 N-trimethyltransferase MLL1: trx; [histone H3]-lysine4 N-trimethyltransferase MLL3: 115875825; [histone H3]-lysine4 N-trimethyltransferase MLL5: upSET; [histone H3]-lysine9 N-trimethyltransferase EHMT: 115883917; [histone H3]-N6,N6-dimethyl-lysine9 N-methyltransferase: egg (115881509); [histone H3]-lysine4 N-trimethyltransferase SETD1: Set1; [histone H3]-lysine36 N-trimethyltransferase: Set2; [histone H3]-lysine4/36 N-trimethyltransferase SMYD: Smyd3; [histone H3]-lysine79 N-trimethyltransferase: 115880425; [histone H3]-lysine27 N-trimethyltransferase EZH2: E(z); calmodulin-lysine N-methyltransferase: 115885153.
- 4-Trimethylammoniobutanal => 4-Trimethylammoniobutanoate. 4-Trimethylammoniobutanal + NAD+ + H2O <=> 4-Trimethylammoniobutanoate + NADH + H+ (R03283, EC 1.2.1.3). Catalysed by aldehyde dehydrogenase (NAD+): 115882648, 115884540, 115888814; aldehyde dehydrogenase family 7 member A1: Aldh7A1.

Compounds on the reference map, across all species:
Acetyl-CoA; 2-Oxoglutarate; Glycine; Succinate; L-Lysine; Thiamin diphosphate; Butanoyl-CoA; Acetoacetate; 2-Oxoadipate; Acetoacetyl-CoA; L-Pipecolate; 5-Aminopentanoate; N6-(L-1,3-Dicarboxypropyl)-L-lysine; (S)-2,3,4,5-Tetrahydropyridine-2-carboxylate; Carnitine; Glutarate; Glutaryl-CoA; D-Lysine; Crotonoyl-CoA; L-2-Aminoadipate; 5-Aminopentanamide; (R)-2-Hydroxyglutarate; (3S)-3,6-Diaminohexanoate; (S)-3-Hydroxybutanoyl-CoA; 4-Trimethylammoniobutanal; 4-Trimethylammoniobutanoate; (3S,5S)-3,5-Diaminohexanoate; Procollagen 5-hydroxy-L-lysine; (3S)-3-Hydroxy-N6,N6,N6-trimethyl-L-lysine; Cadaverine; Protein lysine; N6-Acetyl-L-lysine; 5-Acetamidopentanoate; (S)-2-Hydroxyglutarate; 6-Amino-2-oxohexanoate; 5-Oxopentanoate; 5-Phosphooxy-L-lysine; (S)-5-Amino-3-oxohexanoic acid; N6,N6,N6-Trimethyl-L-lysine; D-Lysopine; L-2-Aminoadipate 6-semialdehyde; Delta1-Piperideine-2-carboxylate; 5-(D-Galactosyloxy)-L-lysine-procollagen; (2R,5S)-2,5-Diaminohexanoate; L-3-Aminobutyryl-CoA; Protein N6-methyl-L-lysine; Protein N6,N6-dimethyl-L-lysine; Protein N6,N6,N6-trimethyl-L-lysine; 6-Acetamido-2-oxohexanoate; 2-Amino-5-oxohexanoate; [Dihydrolipoyllysine-residue succinyltransferase] S-glutaryldihydrolipoyllysine; 5-Aminopentanal; Enzyme N6-(lipoyl)lysine; Enzyme N6-(dihydrolipoyl)lysine; L-Hydroxylysine; 4-Carboxy-1-hydroxybutyryl-ThPP

This pathway is Lysine degradation - Sitophilus oryzae (rice weevil).
KEGG pathway soy00310
Class: Metabolism > Amino acid metabolism

Modules complete in this genome:
- Lysine degradation, lysine => saccharopine => acetoacetyl-CoA (M00032)

Related pathways:
- Citrate cycle (TCA cycle); Biotin metabolism
